Siroheme biosynthesis in Neisseria weixii

Class: Porphyrin-containing compound metabolism. Proteins placed by automatic annotation (unreviewed entries).

Sub-pathway: precorrin-2 from uroporphyrinogen III
Step 1 of 1: uroporphyrinogen-III C-methyltransferase (EC 2.1.1.107); sirohydrochlorin ferrochelatase (EC 4.99.1.4); precorrin-2 dehydrogenase (EC 1.3.1.76). Genes: cobA (EGK74_01260, A0A3N4NAF8)
  uroporphyrinogen III + 2 S-adenosyl-L-methionine = precorrin-2 + 2 S-adenosyl-L-homocysteine + H(+) [RHEA:32459]
  siroheme + 2 H(+) = sirohydrochlorin + Fe(2+) [RHEA:24360]
  precorrin-2 + NAD(+) = sirohydrochlorin + NADH + 2 H(+) [RHEA:15613]
